Planctomicrobium stercoris SH661

Carbohydrate-active enzymes of this genome, by CAZy family (locus or protein name [GenBank protein]).
Taxonomy ID: 3448124
Lineage: cellular organisms; Bacteria; Pseudomonadati; PVC group; Planctomycetota; Planctomycetia; Planctomycetales; Planctomycetaceae; Planctomicrobium
Glycoside Hydrolases (GH) in 30 proteins; GlycosylTransferases (GT) in 41 proteins; Carbohydrate Esterases (CE) in 9 proteins; Carbohydrate-Binding Modules (CBM) in 13 proteins

GH10 (1): SH661x_002433 [XXQ92953.1]
GH13 (1): SH661x_002661 (TreY) [XXQ93162.1]
GH15 (1): SH661x_002659 [XXQ93160.1]
GH18 (1): SH661x_003240 [XXQ93720.1]
GH29 (1): SH661x_002910 (fragment) [XXQ93399.1]
GH33 (3): SH661x_003041 [XXQ93526.1]; SH661x_003306 [XXQ93785.1]; SH661x_002820 [XXQ93317.1]
GH57 (2): SH661x_002197 [XXQ97296.1]; SH661x_002186 [XXQ97285.1]
GH78 (1): SH661x_002751 [XXQ93250.1]
GH88 (1): SH661x_003241 [XXQ97559.1]
GH133 (1): SH661x_004534 [XXQ94968.1]
GH140 (1): SH661x_003544 [XXQ94018.1]
GH165 (2): SH661x_003319 (fragment) [XXQ93798.1]; SH661x_003061 [XXQ93546.1]
GH177 (5): SH661x_002628 [XXQ93131.1]; SH661x_000282 [XXQ95451.1]; SH661x_001113 [XXQ96254.1]; SH661x_002646 (fragment) [XXQ93148.1]; SH661x_004477 [XXQ94913.1]
GH186 (2): SH661x_002406 [XXQ97497.1]; SH661x_001725 [XXQ96837.1]
GHnc (3): SH661x_004533 [XXQ94967.1]; SH661x_003452 [XXQ93926.1]; SH661x_000066 [XXQ97501.1]
GT1 (2): SH661x_003712 [XXQ94179.1]; SH661x_001191 [XXQ96320.1]
GT2 (15): SH661x_000250 [XXQ95420.1]; SH661x_004651 [XXQ95081.1]; SH661x_003735 [XXQ94202.1]; SH661x_002249 (fragment) [XXQ97346.1]; SH661x_003228 [XXQ93708.1]; SH661x_004352 [XXQ94792.1]; SH661x_003717 [XXQ94184.1]; SH661x_002057 [XXQ97158.1]; SH661x_000842 [XXQ95992.1]; SH661x_000533 [XXQ95695.1]; SH661x_001727 (MdoH) [XXQ96839.1]; SH661x_002169 [XXQ97268.1]; SH661x_001314 (fragment) [XXQ97521.1]; SH661x_004212 (fragment) [XXQ94659.1]; SH661x_001879 (fragment) [XXQ97528.1]
GT4 (13): SH661x_000064 [XXQ95241.1]; SH661x_000812 [XXQ95966.1]; SH661x_003741 [XXQ94208.1]; SH661x_003217 [XXQ93698.1]; SH661x_002023 [XXQ97125.1]; SH661x_002250 [XXQ97347.1]; SH661x_000291 [XXQ95460.1]; SH661x_002020 [XXQ97122.1]; SH661x_003529 [XXQ94003.1]; SH661x_001340 (fragment) [XXQ96462.1]; SH661x_003738 [XXQ94205.1]; SH661x_000841 [XXQ95991.1]; SH661x_001480 [XXQ96595.1]
GT5 (1): SH661x_002185 (GlgA) [XXQ97284.1]
GT8 (1): SH661x_001946 [XXQ97049.1]
GT19 (1): SH661x_000316 (LpxB) [XXQ95484.1]
GT28 (1): SH661x_001555 (MurG) [XXQ96669.1]
GT30 (1): SH661x_003570 [XXQ94043.1]
GT35 (1): SH661x_003660 (GlgP) [XXQ94131.1]
GT119 (2): SH661x_001572 [XXQ96685.1]; SH661x_004479 [XXQ94915.1]
GTnc (3): SH661x_000586 [XXQ95748.1]; SH661x_003742 [XXQ94209.1]; SH661x_003967 [XXQ94425.1]
CE9 (1): SH661x_001477 (fragment) [XXQ96592.1]
CE11 (1): SH661x_000211 (LpxC) [XXQ95382.1]
CE14 (3): SH661x_001407 (Bshb1) [XXQ96526.1]; SH661x_003454 [XXQ93928.1]; SH661x_003559 [XXQ94032.1]
CE15 (1): SH661x_003661 [XXQ94132.1]
CE19 (2): SH661x_002351 [XXQ97444.1]; SH661x_001575 [XXQ96688.1]
CE20 (1): SH661x_002266 [XXQ97363.1]
CBM4 (1): SH661x_003439 [XXQ93915.1]
CBM38 (1): SH661x_002071 [XXQ97172.1]
CBM48+GH13 (4): SH661x_002662 (GlgX) [XXQ93163.1]; SH661x_003473 [XXQ93947.1]; SH661x_002660 (TreZ) [XXQ93161.1]; SH661x_004118 (GlgB) [XXQ94569.1]
CBM50 (2): SH661x_001735 [XXQ96846.1]; SH661x_002448 [XXQ92967.1]
CBM50+CBM50 (1): SH661x_001224 [XXQ96353.1]
CBM51 (1): SH661x_000470 [XXQ95633.1]
CBM67 (2): SH661x_000675 [XXQ95835.1]; SH661x_002745 [XXQ93244.1]
CBMnc (1): SH661x_002041 [XXQ97143.1]